Organism: Solanum tuberosum
Source: MapMan bin assignment (PLAZA 5.0)

Genes assigned to this bin (1):
- LOC102601559 (uncharacterized RNA pseudouridine synthase aq_1464)

MapMan bin: Protein biosynthesis > ribosome biogenesis > rRNA biosynthesis > post-transcriptional rRNA modification > pseudouridylation > rRNA pseudouridine synthase (RsuA)
Identifier: 17.1.1.2.2.2
Parent bin: Protein biosynthesis > ribosome biogenesis > rRNA biosynthesis > post-transcriptional rRNA modification > pseudouridylation
